Tyrosine metabolism - Porcisia hertigi
KEGG pathway phet00350
Organism: Porcisia hertigi (Eukaryotes > Protists > Euglenozoa > Kinetoplasts)
Projected from a reference pathway through KEGG orthologs, so not all of it need apply to this organism.
Class: Metabolism > Amino acid metabolism

Reactions
  L-Tyrosine <=> 3-(4-Hydroxyphenyl)pyruvate. L-Tyrosine + 2-Oxoglutarate <=> 3-(4-Hydroxyphenyl)pyruvate + L-Glutamate (R00734, EC 2.6.1.1, 2.6.1.5). Catalysed by tyrosine aminotransferase: JKF63_00230 (94286359), JKF63_00232 (94286361), JKF63_00233 (94286362); aspartate aminotransferase, cytoplasmic: JKF63_01076 (94287202), JKF63_01077 (94287203), JKF63_01078 (94287204); aspartate aminotransferase, mitochondrial: JKF63_01557 (94287680).
  3,4-Dihydroxy-L-phenylalanine => Dopamine. 3,4-Dihydroxy-L-phenylalanine <=> Dopamine + CO2 (R02080, EC 4.1.1.28). Catalysed by aromatic-L-amino-acid/L-tryptophan decarboxylase: JKF63_03032 (94289131), JKF63_03037 (94289136).
  L-Tyrosine => Tyramine. L-Tyrosine <=> Tyramine + CO2 (R00736, EC 4.1.1.28). Catalysed by aromatic-L-amino-acid/L-tryptophan decarboxylase: JKF63_03032, JKF63_03037.
  2,4-Dihydroxyhept-2-enedioate => Succinate semialdehyde. Succinate semialdehyde + Pyruvate <=> 2,4-Dihydroxyhept-2-enedioate (R01647, EC 4.1.2.52). Catalysed by 4-hydroxy-2-oxoheptanedioate aldolase: JKF63_04708 (94290763), JKF63_04711 (94290766).
  Succinate semialdehyde => Succinate. Succinate semialdehyde + NAD+ + H2O <=> Succinate + NADH + H+ (R00713, EC 1.2.1.16). Catalysed by succinate-semialdehyde dehydrogenase / glutarate-semialdehyde dehydrogenase: JKF63_00167 (94286296).
  Succinate semialdehyde => Succinate. Succinate semialdehyde + NADP+ + H2O <=> Succinate + NADPH + H+ (R00714, EC 1.2.1.16, 1.2.1.79). Catalysed by succinate-semialdehyde dehydrogenase / glutarate-semialdehyde dehydrogenase: JKF63_00167.
